Methylglyoxal degradation in Fusarium graminearum PH-1

Class: Secondary metabolite metabolism. Proteins placed by automatic annotation (unreviewed entries).

Sub-pathway: (R)-lactate from methylglyoxal
Step 2 of 2: hydroxyacylglutathione hydrolase (EC 3.1.2.6). Genes: FGRAMPH1_01T24073 (A0A1C3YKY9)
  an S-(2-hydroxyacyl)glutathione + H2O = a 2-hydroxy carboxylate + glutathione + H(+) [RHEA:21864]

Not placed at a step:
Other members. Genes: FGRAMPH1_01T26981 (I1RYM5)
